N-acetylneuraminate metabolism in Nothocercus nigrocapillus

Class: Amino-sugar metabolism. Proteins placed by automatic annotation (unreviewed entries).

Member: N-acylneuraminate cytidylyltransferase (EC 2.7.7.43). Genes: Cmas (NOTNIG_R12177, A0A851T500)
  an N-acylneuraminate + CTP = a CMP-N-acyl-beta-neuraminate + diphosphate [RHEA:11344]
